Oxidative phosphorylation - Microbacterium suwonense
KEGG pathway msuw00190
Organism: Microbacterium suwonense (Prokaryotes > Bacteria > Actinomycetota > Microbacterium)
Genes are placed on KEGG's reference pathway by orthology. The organism may not use every step.
Class: Metabolism > Energy metabolism

## Reactions
* Succinate + Quinone => Fumarate + Hydroquinone. Quinone + Succinate <=> Hydroquinone + Fumarate (R02164, EC 1.3.5.1). Catalysed by succinate dehydrogenase flavoprotein subunit: sdhA (GCM10025863_03280); succinate dehydrogenase iron-sulfur subunit: GCM10025863_03270; succinate dehydrogenase cytochrome b subunit: GCM10025863_03300; succinate dehydrogenase membrane anchor subunit: GCM10025863_03290.

## Other genes on the map
* GCM10025863_15640: dehydrogenase [K03885; EC 1.6.5.9]
* GCM10025863_05400: ubiquinol-cytochrome c reductase [K03890; EC 7.1.1.8]
* GCM10025863_05390: menaquinol-cytochrome c reductase cytochrome b subunit [K03891; EC 7.1.1.8]
* GCM10025863_05410: cystathionine beta-lyase [K03889; EC 7.1.1.8]
* ctaB (GCM10025863_07010): protoheme IX farnesyltransferase [K02257; EC 2.5.1.141]
* ctaF (GCM10025863_05370): putative cytochrome c oxidase polypeptide 4 [K27109; EC 7.1.1.9]
* ctaE (GCM10025863_05420): putative cytochrome c oxidase subunit 3 [K02276; EC 7.1.1.9]
* ctaD1 (GCM10025863_05360): putative cytochrome c oxidase subunit 1-alpha [K02274; EC 7.1.1.9]
* GCM10025863_05350: cytochrome c oxidase subunit II [K02275; EC 7.1.1.9]
* GCM10025863_07020: hypothetical protein [K02259; EC 1.17.99.9]
* cydA (GCM10025863_15830): cytochrome ubiquinol oxidase subunit I [K00425; EC 7.1.1.7]
* cydB (GCM10025863_15820): cytochrome c oxidase assembly protein [K00426; EC 7.1.1.7]
* atpA (GCM10025863_12610): ATP synthase subunit alpha [K02111; EC 7.1.2.2, 7.2.2.1]
* atpD (GCM10025863_12580): ATP synthase subunit beta [K02112; EC 7.1.2.2, 7.2.2.1]
* GCM10025863_12590: hypothetical protein [K02115]
* atpH (GCM10025863_12620): ATP synthase subunit delta [K02113]
* GCM10025863_12570: hypothetical protein [K02114]
* atpB (GCM10025863_12650): ATP synthase subunit a [K02108]
* atpF (GCM10025863_12630): ATP synthase subunit b [K02109]
* GCM10025863_12640: ATP synthase subunit c [K02110]
* ppa (GCM10025863_21700): inorganic pyrophosphatase [K01507; EC 3.6.1.1]
* GCM10025863_01210: hypothetical protein [K00937; EC 2.7.4.1]

## Modules complete in this genome
* Succinate dehydrogenase, prokaryotes (M00149)
* Cytochrome bc1 complex respiratory unit (M00151)
* Cytochrome c oxidase, prokaryotes (M00155)
* F-type ATPase, prokaryotes and chloroplasts (M00157)
